# Phenylalanine metabolism - Flavobacterium oreochromis
KEGG pathway foe00360
Organism: Flavobacterium oreochromis (Prokaryotes > Bacteria > Bacteroidota > Flavobacterium)
Projected from a reference pathway through KEGG orthologs, so not all of it need apply to this organism.
Class: Metabolism > Amino acid metabolism

## Reactions
- Phenylacetic acid => Phenylacetyl-CoA. ATP + Phenylacetic acid + CoA <=> AMP + Diphosphate + Phenylacetyl-CoA (R02539, EC 6.2.1.30). Catalysed by phenylacetate-CoA ligase: JJC03_01515.
- Phenylacetyl-CoA => 2-(1,2-Epoxy-1,2-dihydrophenyl)acetyl-CoA. Phenylacetyl-CoA + Oxygen + NADPH + H+ <=> 2-(1,2-Epoxy-1,2-dihydrophenyl)acetyl-CoA + H2O + NADP+ (R09838, EC 1.14.13.149). Catalysed by ring-1,2-phenylacetyl-CoA epoxidase subunit PaaE: JJC03_05825.
- (3S)-3-Hydroxyadipyl-CoA => 3-Oxoadipyl-CoA. (3S)-3-Hydroxyadipyl-CoA + NAD+ <=> 3-Oxoadipyl-CoA + NADH + H+ (R06941, EC 1.1.1.157). Catalysed by 3-hydroxybutyryl-CoA dehydrogenase: JJC03_11840.
- Phenylpyruvate <=> L-Phenylalanine. L-Phenylalanine + 2-Oxoglutarate <=> Phenylpyruvate + L-Glutamate (R00694, EC 2.6.1.1, 2.6.1.9). Catalysed by aspartate aminotransferase: JJC03_07230, JJC03_15290; histidinol-phosphate aminotransferase: hisC (JJC03_13450).
- L-Phenylalanine => 2-Phenylacetamide. L-Phenylalanine + Oxygen <=> 2-Phenylacetamide + CO2 (R00698, EC 1.11.1.21). Catalysed by catalase-peroxidase: katG (JJC03_13495).
